Penicillin and cephalosporin biosynthesis - Paramicrobacterium chengjingii
KEGG pathway mchn00311
Organism: Paramicrobacterium chengjingii (Prokaryotes > Bacteria > Actinomycetota > Paramicrobacterium)
The steps and any description are KEGG's general ones. This genome's genes are matched to them by orthology.
Class: Metabolism > Biosynthesis of other secondary metabolites

[Reactions]
- Cephalosporin C => Deacetylcephalosporin C. Cephalosporin C + H2O <=> Deacetylcephalosporin C + Acetate (R03062, EC 3.1.1.41). Catalysed by cephalosporin-C deacetylase: HCR76_12085.
- Penicillin => 6-Aminopenicillanate. Penicillin + H2O <=> Carboxylate + 6-Aminopenicillanate (R02170, EC 3.5.1.11). Catalysed by penicillin G amidase: HCR76_06200.
- Penicillin => Penicilloic acid. Penicillin + H2O <=> Penicilloic acid (R06363, EC 3.5.2.6). Catalysed by beta-lactamase class A: HCR76_00915.
